Spermidine biosynthesis in Nicotiana tabacum

Class: Amine and polyamine biosynthesis. Proteins placed by automatic annotation (unreviewed entries).

Sub-pathway: spermidine from putrescine
Step 1 of 1: spermidine synthase (EC 2.5.1.16). Genes: W8RFY2, A0A076L4P1, LOC107765582 (A0A1S3XII8), LOC107770315 (A0A1S3XZ25), LOC107780228 (A0A1S3YWC2), LOC107828197 (A0A1S4DBZ6)
  S-adenosyl 3-(methylsulfanyl)propylamine + putrescine = S-methyl-5'-thioadenosine + spermidine + H(+) [RHEA:12721]
